Organism: Arabidopsis thaliana
Source: PlantRegMap

Targets with a motif in open or footprinted chromatin (1594):
emb2737, AT5G10350, AT1G61880, AT5G57890, AT3G59068, AT2G04390, FLA17, RLK, THO5, AT4G02820, THM1, AT1G33415, WRKY25, AT5G24880, emb2386, EIF3E, ELF4, AT5G59945, AT5G64400, AT5G38890, AT1G07820, AT2G46900, AGL26, AT4G37380, Cand6,
AT5G51770, AT1G53780, AT1G72120, AT5G41270, MAML-4, AT5G55580, AT2G44090, AT5G01712, NDP1, AT4G17085, AT3G27865, AT5G04885, AT1G20065, AT5G05965, SAUR9, AT4G01860, AT4G04940, AT3G05858, AT1G69300, AT4G05460, AT3G01790, AT3G13980, AT2G29770, AT2G40570, AT3G05570,
MIR156h, AT3G47836, GYRB2, CDC48B, AT5G18920, CPB, AT3G62710, AT2G23321, AT5G56140, AT1G20490, AT2G22088, AT3G58110, RBP45A, RHB1A, HDA3, AT5G38212, ITPK1, RS2Z32, AT5G04480, ABCE3, DBR1, AT1G10740, AT3G14960, HA1, RAD5,
AT5G38990, CNGC11, AT1G77400, PUX4, CW7, CFM2, AT1G01830, AT5G02220, AT5G27730, AT5G47030, AT1G26470, ACT8, AT1G28540, AT4G35987, AT5G53490, AT5G41860, AT1G20100, MIR161, AT1G16650, AT4G39838, AT3G52960, AT5G38810, AT3G57630, ORC1B, RBL2,
AT5G08420, AT4G13500, PUR ALPHA-1, AT5G01780, AT5G12310, AT1G02180, AT1G36732, AT2G41650, GSTF10, AT5G12850, TAF12, AT5G08075, AT2G42240, AT5G04710, HAM2, PUB17, AT1G20410, NUDX25, AT1G16445, PUB9, AE7, AT5G50360, AT5G19050, DDL, AT4G27660,
AT3G06470, AT3G61550, AGP18, NAC019, AT3G63480, NMD3, AT4G30310, AT1G61770, AT5G53110, LFR, AT3G01800, AT4G36660, AT5G65575, AT5G44450, AT1G72810, AT1G60080, FHY1, emb1067, MEF19, COR314-TM2, AT1G28070, AT3G19900, CPR5, WYR, MGT7,
DHAR3, AT2G37320, GRP2B, AT4G10800, EULS3, AT3G56130, AT3G03100, DPMS1, AT1G55625, AT1G10652, NF-YA6, AT1G79075, SAR1, AT1G54310, AT1G31760, AT1G55090, AT2G19910, AT2G42650, AT2G40095, AT3G09730, AT4G25386, AT5G05510, AT1G49650, AT5G27390, PSB28,
AT3G57570, TAF15b, AT1G75210, AT1G47380, NAP7, AT5G01670, ATMAP65-6, AT5G18790, AT3G14120, AT5G02950, AT5G38520, AT3G56870, AT1G53325, AT2G06000, AT2G23348, RDUF2, AT1G03290, AT1G09110, TOC1, AT2G40020, AT2G38695, PSL4, AT2G15630, AT5G26731, CPK30,
AT3G04732, TEX1, AT2G28920, AT1G33330, NRAMP6, AT2G45685, AT3G22980, AT4G14840, AT3G11640, AT5G42440, AT3G62810, AT1G14640, AT5G06360, FRI, PUB23, AT5G63010, AT3G10610, AT5G11650, AT3G01705, AT1G27420, RPN12a, AT5G22730, AT5G01710, AT2G27480, AT1G73885,
COP13, AT2G31140, AT5G19960, AT3G19002, FRA1, AT4G31530, AT2G01710, AT1G11710, AT5G22690, AT4G00590, AT3G16760, AT3G20270, STV1, AT3G03150, AT5G08540, HVA22B, PUB22, PyrD, AT2G30560, AT5G18200, AT4G32350, AT4G12640, AT1G18460, SRF6, MTP11,
AT1G50410, AT2G40010, AT5G15870, AT3G04850, D2HGDH, AT1G74330, AT5G10710, AT1G09421, AT1G06630, GDH2, AT5G45580, SNRK2.5, AT2G43235, ADR1, AT2G03130, AT2G39020, AT5G59740, RUS6, AT2G42920, NFXL2, CYP77A5P, ELF7, AT1G10320, AT5G57610, XXT4,
AT1G70220, AT1G48200, CSLD3, AT5G49040, AT5G41265, AT4G15030, SDN2, AT5G10920, RIBA2, AT5G64572, UKL3, AT1G32630, AT2G40760, AT4G29870, AT1G21200, AT3G26147, ORTHL, COS1, AT1G78265, AT1G13910, NMNAT, AT3G28720, G6PD5, AT2G03240, NSN1,
AT5G14011, AT5G06410, AKR2, UCP3, AT1G07830, AT5G56460, TIFY10B, AT3G30380, AT3G60920, AT5G02815, AT3G10030, AT4G38890, AT1G32520, AT4G01200, PMD1, AT4G33905, AT5G16220, KEA4, NDB2, AT5G17000, LWD2, AT5G19025, AT1G70581, AT4G26480, VRN5,
SYP132, AT3G25910, FER3, AT5G45660, AT1G74370, PDCB5, UGT71C3, AT3G22100, AT4G36050, PHR1, ATPD, AT3G49410, ACR11, AT5G04050, MYB122, PME44, AT3G18410, AT5G42950, AT3G29305, AT1G20750, AT1G64618, LCL1, PIA1, AT3G14595, AT5G63000,
AT5G65615, AT4G28020, AT1G18280, ATG10, AT5G24640, ALMT9, PP2-A15, AT2G21290, AT2G47115, AT3G20710, AT4G27720, AT1G04990, AT4G25680, CYCD3;3, APPR6, AT5G03100, AT1G12020, BPC3, AT1G33260, AT4G14270, AT4G09649, AT4G25770, AT1G73550, AT3G16990, AT1G69050,
AT5G15220, AT1G36730, AT1G51980, AT4G20300, PHF1, AT1G69070, AT1G71900, AT5G11760, AT3G58600, AT1G63110, AT1G59885, AT5G15880, TERT, AtLEA4-1, EMB2762, UMAMIT40, RPL23AA, PGSIP6, AT1G15165, AT5G05330, AT3G49796, UBP17, AT4G25290, AT4G00893, NADK3,
AT1G03687, AT2G38330, MDAR1, AT2G05220, HMG2, AT1G75335, AT5G06280, AT1G48230, AT5G57345, AT5G67220, AT1G79290, emb1974, AT4G01400, ESP1, AT1G72190, AT5G62950, AT5G04047, NHX6, AT1G02960, AT1G60505, ETR1, AT3G02650, AT1G12180, ASN3, AtSPO22,
AT3G12835, EIF4B1, AT1G01940, EMB2421, RLP16, AT4G01570, SOX, CSDP1, SHOT1, AT3G44010, AT2G32090, AT4G24330, AT3G51265, SETH3, RPS28, AT3G06570, AT2G43370, AT5G37930, BZIP61, AT2G40460, LBA1, AT5G17360, RHC2A, AT5G20430, AT3G15670,
GIP1, ACC1, AT1G27470, FLA20, AT3G16750, SD3, AT2G31610, AT4G01865, AT3G42630, AT2G31725, AT1G70590, SMO2-1, SYP21, LSM3A, AT5G11960, AT3G24506, AT2G45290, AT4G13720, PDV2, AT5G19900, AT4G25719, AT5G13780, AT3G08520, AT5G02970, TO2,
AT2G24960, PGSIP2, AT3G09580, AT3G56120, TBL1, AT1G12810, AT2G23390, AT3G51180, AT3G19360, AT5G11840, AT1G43245, AT1G77370, AT2G47844, AT4G09012, AT5G18800, GolS1, emb1513, Y14, AT3G44430, AT3G58640, AT2G17030, ANTR2, SMO1-2, TAF15, AT2G33140,
AT2G02440, EBS5, TBL30, HVA22H, AT3G18230, AT5G08110, BTF3, AT3G06150, AT4G33666, EMB1303, FLD, EMB2786, DRM2, ATRAD17, CML37, AT1G56190, AT3G09890, AT3G06780, AT2G44578, AT1G11640, AT3G58140, AT1G02110, AT1G02190, AT3G10680, AT1G34360,
AT2G37035, MES11, XRN2, AT1G21000, AT2G19730, AT3G60960, PD1, AT1G62422, AT1G28940, AT2G01060, PABN1, AT4G14320, AT5G07140, OTP43, AT2G44730, AT5G04810, AT4G39404, AT3G13275, AT1G22320, AT3G01920, CRK3, NMT1, LEJ1, AT5G11490, CDPK6,
AT5G16420, AT1G28815, AT1G49380, AT5G27970, AT4G34090, AT1G11220, AT5G01940, AT1G10330, AT4G19220, PIP2A, OCT3, AT2G05590, AT3G13700, AT2G44198, IMD2, AT1G27090, AT5G59395, AT4G18465, ELO3, EBS1, PDE320, AT5G53440, AT5G64430, AT5G01910, AT4G34270,
GLP5, AT1G78140, PHT2;1, AT2G44630, NF-YC1, AT5G05550, AT3G45830, NLA, DAA1, AT3G09360, EMB1923, POR C, AT4G36390, SETH5, AT1G73380, AT1G55630, AT1G48640, PAO5, AT4G27050, AT4G30750, AT4G23930, AT3G15290, AT1G48560, AT1G32530, AT4G26555,
PRORP2, AT3G15280, AT5G67200, NAC004, PHT4;5, AT3G09410, AT1G65070, AT5G23520, AT5G66860, AT3G18350, scpl50, MLH1, AT1G74060, AT2G44660, AT3G10860, AT5G24879, PFK2, MEE49, MET18, MIR777, AT3G25430, AT5G03890, RAD54, CRF1, sks5,
AT3G13740, AT1G11630, AT1G01890, AT3G26580, ETP1, AT4G35295, bHLH11, SLO1, AT1G02405, AT1G04590, AT4G27852, FMO GS-OX5, AT5G52180, AT1G14345, AT5G54860, AT3G11250, AT2G20060, EMB2757, AT4G04925, MTM1, AT3G62950, ZIP6, ARV1, SCRL7, PPT1,
AT5G63940, AT3G02190, GSL8, AT4G23330, AT3G29330, SECE1, FBS4, AT3G20260, AT2G21690, AT1G16270, ERL2, AT5G02960, APG2, RPS4, OEP6, AT4G35730, SPX4, AT2G39975, TRFL7, ACP4, CER9, AT1G20060, MIR823, AT2G46220, HIT1,
NAC3, TTN5, RRS1, ARR4, AT3G62920, E1 ALPHA, AT1G77480, AT3G15630, AT3G48460, AT1G54670, AT5G57310, CXIP1, BARD1, LKP2, AT1G56350, ATP-PRT2, TIM23-1, AT3G61010, RPT5B, AT5G45790, AT1G68980, CKB2, AT1G08210, MSR1, p24beta2,
DEG15, AT1G57720, AT1G53330, AT5G02450, PSB27, AT1G52930, Cpn60beta2, AT2G21720, BGLU46, AT2G14247, GDI1, AT1G15230, EMB3143, AtPOT1b, TRX3, OTP51, AT5G65400, AT2G20635, MIR848, LHCA4, AT1G06900, AT4G03540, TTG1, LysoPL2, ISPF,
AT3G56300, FIO1, CRK24, AT2G01070, AT2G26030, IDD5, MRL1, AT1G72020, CIPK4, AN, AT4G18460, AT1G27200, RH1, AT3G45820, AT2G21700, AT1G53785, AT2G23070, AT5G65260, RLP51, AT5G54240, APC7, AT1G07119, AT3G05000, AT3G59640, AT2G02400,
GSTU13, AT3G25660, AT1G57850, AT1G56180, LCV1, PERK14, AT2G03320, AT4G26120, PPR40, CGL1, AT3G52130, AT1G07990, AT5G46030, IRX9-L, AT4G26230, AT2G27330, AT5G48730, 4CL1, AT3G26630, AT1G12244, AT5G20220, AT5G45428, AT5G63300, AT1G74456, AT3G56830,
AT1G19490, MYC3, AT3G04780, AT4G21110, VIP3, MAP1D, AT5G14850, WRKY15, AT5G05985, AT1G31410, AT1G05840, CYCP4;1, AT1G02410, PLC2, AT4G14145, UCNL, AT1G26160, AXS1, PRA1.F4, AT4G20030, HDA08, AT1G31835, AT4G00305, AT1G29680, AT2G42450,
HEN2, AT3G61100, MCM8, RPI2, AT3G19970, AT5G04440, AT1G50510, UREF, AT5G48980, AT1G29320, NDL1, AT5G50230, MEE12, NSP1, SUVH3, AT1G14990, PRA1.A2, FBH4, AT1G05720, AT3G25716, AT2G34970, AT2G25740, AT2G46420, AT2G44735, AT4G30680,
SK2, AT1G31870, AT1G19485, AT3G60910, APG3, AT4G19150, AT3G11450, AT3G18260, PAP15, IAA13, SPHK2, FtsHi1, AT3G04560, AT4G14360, AT3G02420, AT4G01990, RECQL2, SULA, AT5G27650, AT2G25520, CNGC6, MED9, AT2G17705, AT4G29310, AT1G76590,
AT5G57565, PAP2, AT5G52070, AT3G61105, ftsh9, BPM4, AT3G18950, LPPbeta, UPL1, HO4, AT5G41640, AT3G48490, RBP47B, AT4G12005, AT3G17620, AT1G71420, PDIL5-1, HB20, AT1G75200, BMY2, AT2G42720, TRFL1, AT5G58450, RS31a, AT1G06002,
AT1G01725, AT4G30990, AT2G44200, ECR1, YLMG2, AT2G36300, AT4G40050, AT5G13760, AT3G26890, ENO1, PP2-A7, TLP11, AT5G61412, AT5G64220, NIG, AT1G48580, AT1G17330, AT1G71730, AT5G36280, AT2G35859, AT5G65445, CPSF73-II, AT1G49170, AT3G51720, AT3G50790,
FBA4, AT3G47530, AT2G01480, AT1G29965, RIN1, AT1G03250, AT1G71430, AT3G45030, AT1G71350, AT3G13440, SDH2-3, rps15ab, AT1G20550, AT2G43110, AT1G70150, cpHsc70-2, SEC15B, AT1G79080, KRP2, AT3G19740, RBP45B, AT5G24740, FLA10, OSB4, PTB1,
AT1G52220, PEX11E, AT5G24340, AT5G22340, Tic20-II, AGP17, AT1G78990, HVA22K, AT2G26810, AT1G80550, LLG1, CSR1, AT5G51080, PK1, IDH-V, AT2G20784, PNM1, AT3G57490, ULT1, AT2G43930, AT5G65207, LCV2, LSF1, ATL43, AT2G43210,
AT4G38225, AT3G60300, AT2G13550, AT2G20920, FC2, AT4G08580, AT3G05220, NRAMP1, AMK2, EDA9, AT5G25440, IRX14, AT1G54680, CPK1, AT1G67160, FRL2, AT2G46230, AT4G00895, BGLU25, AT3G04350, AT1G06515, AT5G67170, AT4G03405, AT5G23280, CIPK7,
SUB1, CLE40, AT5G67411, AT3G51270, RIE1, CFIM-25, AT2G30530, AT2G19630, AT1G76728, AT4G28180, AT3G25210, ATAF1, ATOEP16-2, AT1G53760, AT1G34010, AT4G14920, AT5G43680, AT3G47630, AT5G12320, FAP1, AT1G60380, AT3G13500, AT3G01360, AT5G02870, ASG3,
AT5G19300, ROS3, AT2G31600, AT3G45400, AT4G27870, AT2G36580, AT5G51110, AT2G18400, AT2G25800, AT5G04320, AT5G57300, AT1G23280, AT5G06670, AT5G35100, GATA17, PRHA, AT1G20580, AT5G09390, HSF1, STY17, AT1G61690, AT1G64583, AT1G48210, SIP2, TUA2,
AT3G04854, AT4G22760, CRR21, AT3G52520, AT5G08415, XXT5, AT3G17626, AT2G28790, BIO2, ATE2, GDH1, HUB2, AT1G71490, AT5G42110, AT5G48530, FIP2, AT4G36550, AT5G28262, emb1427, AT1G27520, AT2G31018, AT1G06210, AT3G63400, AT3G21295, APK2B,
ORC4, ELC, AT5G41650, AT1G18560, AT2G14830, AT1G50000, AT5G17900, CXE13, AT1G23970, NF-YC11, AT5G01200, AT5G63370, AT1G69430, FHIT, AT2G37310, AT1G44920, AT4G33467, SMP1, AT1G06200, AT1G14310, AT4G15730, AT2G22530, AT1G05350, TOC64-V, FEI1,
PIN3, AT2G04235, AT3G45770, LYK5, MEE50, AT3G54750, AT5G40520, AT1G01930, GLCAK, ADR1-L2, AQI, AT2G15320, AT5G39020, AT4G17360, ERF-1, MEF29, AT1G08710, HA2, AT2G42230, AT3G02080, AT5G46390, AT3G11460, AT4G17760, STK, AT5G63290,
EMB93, CID9, CRR3, AT5G40530, ARC3, AT3G09720, EX2, AT5G58410, AT3G24860, SNL6, GRP23, AT-HF, AT2G44820, AT1G67170, AT3G12510, IAA12, SDG20, AT1G18540, PUB49, AT5G42770, emb2734, AT5G16010, MORF6, AT1G12800, PRA1.G1,
AT2G16980, AT-IE, PnsB1, AT3G61080, NET3A, AT2G39805, AT2G01810, AT3G48020, AT4G31520, AT2G36140, PGPS2, AT3G61260, PRT1, AGL30, AT3G14920, AT1G33680, ATMRK1, XDH2, ATSUV3, AT3G47610, AT5G16860, AT2G17020, AT4G00585, AT1G14300, AT2G43140,
AT5G53850, AT3G47840, AT1G44780, TOP3A, AT5G11850, FdC2, VAMP711, THY-2, ARP6, UBQ6, SWAP70, NUC, AT3G05250, AT3G01820, AT1G18680, AT1G20110, AT1G53080, GATA1, AT1G71000, AT2G33180, AIRP2, SIB1, CCR3, CYCP1;1, EDA6,
AT1G71850, AT1G25420, AT5G60820, AT2G35220, AT5G66120, NF-YB11, cpHsc70-1, BEN1, RCY1, AT5G05520, PWP2, PEX1, AT1G21350, AT3G06410, AT2G22400, AT1G71740, AT2G41830, SINAT2, AT1G72170, AT4G18590, CHR42, AT5G03905, NF-YB2, AT3G02760, AT2G01820,
CESA2, AT2G41760, NOXY2, FRS5, AT3G04600, AT1G44770, PIMT2, MYBR1, AT3G07760, AT4G05497, AT5G44090, AT1G51310, AT5G05670, AT5G57535, PRA1.B1, AT1G06840, PDE331, AT1G30755, AT2G23118, AT5G55680, AT5G45700, APG10, LACS6, AT1G67792, AT3G13277,
AT3G29310, HCEF1, AT3G57460, AT3G57440, AT1G05280, AT5G06120, FACE2, ABO5, PUX5, AT3G07530, AT3G12970, AT5G65120, PTP1, HON4, OPT4, AT5G47180, AT2G31981, AT5G44710, AT3G23750, GALS1, AT3G50140, AT5G15190, AT3G51980, RAD23A, AT1G14780,
AT3G58450, HDA9, AT4G00030, AT5G56530, SEC8, AT1G19290, RAB1C, LPA1, AT3G07055, LBD11, AT5G01175, ATML1, AT5G26180, AT5G52380, AT3G11110, AT3G11591, AT2G21300, AT1G12470, AT3G50230, AT4G21300, AT3G09670, AT3G17430, AT1G04945, TED7, PRR9,
AT2G18196, IMS1, AT5G40590, AT3G13223, SOS5, AT1G14460, AT1G62421, RPL27AB, GolS2, NAC014, AT5G56365, AT3G44740, MSR2, AT3G15260, AT5G25080, AMT1;1, AT3G62200, AT5G09380, AT5G41670, AT1G14060, AT1G65080, AT2G44525, AT3G44190, LTPG1, AT5G39410,
AT5G22680, AT3G49100, AT5G49560, AT4G36520, SK20, AT1G13820, AT5G03350, SDHAF2, AT4G26225, AT5G07135, AT1G50380, AT4G22290, AT4G33960, AT1G16000, AT2G44040, AT5G43870, AT3G19560, PPR336, EMB2654, AT4G14805, TOPP3, AT1G68140, AT5G10700, AT1G02740, LSP1,
PEP, ATXR6, AT1G79060, ASHR2, AT4G15830, NRPA2, AT1G72500, RABA2D, emb2411, OFP12, UGD2, AT4G10740, AT1G79070, AT5G09540, AT2G14255, AT1G01448, AT1G12423, MHX, EIP9, AT5G48560, AT1G17520, AT3G26730, AT5G51140, ABCI21, AT3G18190,
COR27, AT1G16570, Tic20-I, AT2G47660, AT2G47090, AT2G27340, AT1G08845, UBP24, CYP86A4, AT5G11480, AT2G47850, SNM1, AT5G42740, AT4G39150, AT3G26920, KDTA, LSMT-L, AT3G61160, AT1G61700, PP2-B1, AT1G27480, GPCR, AT2G36240, LPA66, AT3G58660,
DRB4, MYB77, AT4G15955, 2-Cys Prx B, AT4G34910, AT5G25800, AT2G03667, PAB4, ELF4-L1, AT1G09280, AT5G17370, AT2G37110, ATL63, REV7, RS27A, AT1G10720, AT1G34580, AT3G45040, AT5G62060, UNE2, RPL24, AT2G30362, AT3G19520, AT4G29700, AT1G58220,
GLYI8, AT1G21770, AT4G25300, AT3G09750, TRP1, UDG4, KMS2, OTC, CAT5, AT1G72130, AT1G56130, AT5G48200, AT1G28250, AT1G07160, AGP9, AT5G06350, AT1G75810, PFD3, OTLD1, ACX2, AT4G14905, MOS7, ATLIG4, AT1G73940, AT5G47090,
GID1C, MED22B, AT5G07152, RABA4a, AT3G02832, EYE, AT5G24450, AT1G02890, UBP7, AT4G18580, INO80, MAD1, AT2G35040, VPS15, PI-4KBETA1, AT2G35050, AT4G20290, NAGK, AT1G02060, AT4G33355, AT1G48550, AT1G64530, PR4, AT3G19630, CR4,
AT3G45050, AT1G13550, AT1G74630, AT4G19970, EMP1, GR-RBP2, AT4G25710, SK21, HY5, CM3, AT5G41170, ATS1, AT2G44640, AT1G32610, AT3G07300, AT1G78840, AT1G49140, AT4G28362, Fes1C, AT2G27505, AT4G11300, AT5G58530, AT5G61880, RMA3, GH9B18,
AT3G56840, DEAR2, AT3G26700, AT1G48950, UBC32, AT1G20760, AT1G49840, TIF3B1, AT1G20420, AT4G14390, AT5G06330, AT2G36430, PFK6, AT1G73710, RIBA3, CKA3, AT3G61825, AT5G24710, AT5G53070, AT3G55780, AT2G45530, DBP1, AT5G51740, RRG, AT4G10750,
AT2G03660, AT3G55160, AUG2, AT1G15240, GDPD5, AT4G01995, AT1G51580, AT3G09630, ORP1A, AT3G54000, PLS, LHCB2.1, AT5G07960, AT1G32620, ELP2, ANT1, AT1G33250, BAG6, AT5G49500, AT1G03650, CBL3, AT5G22320, AT1G23465, PLSP1, AT2G04230,
AT2G18410, RAP2.9, AT1G28530, FCLY, AT5G55220, GLN1.3, AT1G44414, AT1G44960, AT1G49150, AT2G43690, ABA1, AT3G23660, EXO84B, P5CS1, AT2G46160, DRM3, AT2G44255, MEF14, AT4G34840, AT1G79260, MIR414, AT1G20480, GEM, AT3G08910, AT1G75370,
AT3G28480, RANGAP1, AT3G62620, AT5G07890, DMS11, AT1G07170, AT3G04160, PAP13, AT3G24200, ENODL7, AT5G60963, AT2G45320, AT3G09500, LACS9, AT4G30690, AT5G62840, ARR7, AT5G62580, AT1G48280, AT2G32415, AT1G24350, AT2G48100, PUT5, AT2G43800, AT1G72030,
STN8, AT3G60480, AT4G32160, LHCB4.2, PRA1.E, AP1, AT2G04540, APX6, MMZ2, BAM7, IAA19, AT1G51370, AT1G33290, AT3G52360, NIMIN-3, AT1G62970, OXA1, AT3G02200, AT3G52860

Regulon: ESE3 targets
Transcription factor gene: AT5G25190
